Organism: Arachis duranensis. Proteins placed by automatic annotation (unreviewed entries).

Member: succinate-semialdehyde dehydrogenase (NAD(+)) (EC 1.2.1.24); succinate-semialdehyde dehydrogenase [NAD(P)(+)] (EC 1.2.1.16). Genes: LOC107458746 (A0A6P4B1I9)
  succinate semialdehyde + NAD(+) + H2O = succinate + NADH + 2 H(+) [RHEA:13217]

Pathway: 4-aminobutanoate degradation (amino-acid degradation) in Arachis duranensis.
